Propanoate degradation in Legionella clemsonensis

Class: Organic acid metabolism. Proteins placed by automatic annotation (unreviewed entries).

Member: aconitate hydratase (EC 4.2.1.3); 2-methylcitrate dehydratase (EC 4.2.1.79). Genes: prpD_2 (clem_06560, A0A222P210)
  citrate = D-threo-isocitrate [RHEA:10336]
  (2S,3S)-2-methylcitrate = 2-methyl-cis-aconitate + H2O [RHEA:17725]
Member: methylisocitrate lyase (EC 4.1.3.30). Genes: prpB (clem_06550, A0A222P273)
  (2S,3R)-3-hydroxybutane-1,2,3-tricarboxylate = pyruvate + succinate [RHEA:16809]
